MapMan bin: Cell cycle organisation > mitosis and meiosis > metaphase to anaphase transition > Anaphase-Promoting Complex/Cyclosome (APC/C)-dependent ubiquitination > APC/C E3 ubiquitin protein ligase complex > arc lamp subcomplex > component APC6
Species: Selaginella moellendorffii
Database: MapMan bin assignment (PLAZA 5.0)
Identifier: 13.3.3.1.1.2.2
Parent bin: Cell cycle organisation > mitosis and meiosis > metaphase to anaphase transition > Anaphase-Promoting Complex/Cyclosome (APC/C)-dependent ubiquitination > APC/C E3 ubiquitin protein ligase complex > arc lamp subcomplex

Genes assigned to this bin (1):
- SMO244G0086
